Lipid metabolism > glycerolipid biosynthesis > phosphatidate > lyso-glycerophospholipid acyltransferase
Elaeis guineensis, MapMan bin assignment (PLAZA 5.0)

Identifier: 5.2.1.5
Parent bin: Lipid metabolism > glycerolipid biosynthesis > phosphatidate

Genes assigned to this bin (2):
- p5.00_sc00005_p0302
- p5.00_sc00020_p0120
